Organism: Euroglyphus maynei. Proteins placed by automatic annotation (unreviewed entries).

Member: 3-hydroxyacyl-[acyl-carrier-protein] dehydratase (EC 4.2.1.59); 3-oxoacyl-[acyl-carrier-protein] reductase (EC 1.1.1.100); beta-ketoacyl-[acyl-carrier-protein] synthase I (EC 2.3.1.41); enoyl-[acyl-carrier-protein] reductase (NADPH, Re-specific) (EC 1.3.1.39); enoyl-[acyl-carrier-protein] reductase (EC 1.3.1.104); oleoyl-[acyl-carrier-protein] hydrolase (EC 3.1.2.14); [acyl-carrier-protein] S-acetyltransferase (EC 2.3.1.38). Genes: BLA29_000109 (A0A1Y3B3S7)
  a (3R)-hydroxyacyl-[ACP] = a (2E)-enoyl-[ACP] + H2O [RHEA:13097]
  (3R)-hydroxydecanoyl-[ACP] = (2E)-decenoyl-[ACP] + H2O [RHEA:41860]
  a (3R)-hydroxyacyl-[ACP] + NADP(+) = a 3-oxoacyl-[ACP] + NADPH + H(+) [RHEA:17397]
  a fatty acyl-[ACP] + malonyl-[ACP] + H(+) = a 3-oxoacyl-[ACP] + holo-[ACP] + CO2 [RHEA:22836]
  octanoyl-[ACP] + malonyl-[ACP] + H(+) = 3-oxodecanoyl-[ACP] + holo-[ACP] + CO2 [RHEA:41852]
  decanoyl-[ACP] + malonyl-[ACP] + H(+) = 3-oxododecanoyl-[ACP] + holo-[ACP] + CO2 [RHEA:41868]
  dodecanoyl-[ACP] + malonyl-[ACP] + H(+) = 3-oxotetradecanoyl-[ACP] + holo-[ACP] + CO2 [RHEA:41884]
  tetradecanoyl-[ACP] + malonyl-[ACP] + H(+) = 3-oxohexadecanoyl-[ACP] + holo-[ACP] + CO2 [RHEA:41900]
  hexanoyl-[ACP] + malonyl-[ACP] + H(+) = 3-oxooctanoyl-[ACP] + holo-[ACP] + CO2 [RHEA:41836]
  butanoyl-[ACP] + malonyl-[ACP] + H(+) = 3-oxohexanoyl-[ACP] + holo-[ACP] + CO2 [RHEA:41820]
  a 2,3-saturated acyl-[ACP] + NADP(+) = a (2E)-enoyl-[ACP] + NADPH + H(+) [RHEA:22564]
  (3R)-hydroxyhexadecanoyl-[ACP] = (2E)-hexadecenoyl-[ACP] + H2O [RHEA:41908]
  3-oxobutanoyl-[ACP] + NADPH + H(+) = (3R)-hydroxybutanoyl-[ACP] + NADP(+) [RHEA:41804]
  (2E)-butenoyl-[ACP] + NADPH + H(+) = butanoyl-[ACP] + NADP(+) [RHEA:41812]
  (3R)-hydroxydodecanoyl-[ACP] = (2E)-dodecenoyl-[ACP] + H2O [RHEA:41876]
  3-oxohexadecanoyl-[ACP] + NADPH + H(+) = (3R)-hydroxyhexadecanoyl-[ACP] + NADP(+) [RHEA:41904]
  (3R)-hydroxyoctanoyl-[ACP] = (2E)-octenoyl-[ACP] + H2O [RHEA:41844]
  (3R)-hydroxytetradecanoyl-[ACP] = (2E)-tetradecenoyl-[ACP] + H2O [RHEA:41892]
  (3R)-hydroxyhexanoyl-[ACP] = (2E)-hexenoyl-[ACP] + H2O [RHEA:41828]
  3-oxodecanoyl-[ACP] + NADPH + H(+) = (3R)-hydroxydecanoyl-[ACP] + NADP(+) [RHEA:41856]
  3-oxooctanoyl-[ACP] + NADPH + H(+) = (3R)-hydroxyoctanoyl-[ACP] + NADP(+) [RHEA:41840]
  3-oxohexanoyl-[ACP] + NADPH + H(+) = (3R)-hydroxyhexanoyl-[ACP] + NADP(+) [RHEA:41824]
  hexadecanoyl-[ACP] + malonyl-[ACP] + H(+) = 3-oxooctadecanoyl-[ACP] + holo-[ACP] + CO2 [RHEA:41916]
  (3R)-hydroxybutanoyl-[ACP] = (2E)-butenoyl-[ACP] + H2O [RHEA:41808]
  (2E)-tetradecenoyl-[ACP] + NADPH + H(+) = tetradecanoyl-[ACP] + NADP(+) [RHEA:41896]
  3-oxododecanoyl-[ACP] + NADPH + H(+) = (3R)-hydroxydodecanoyl-[ACP] + NADP(+) [RHEA:41872]
  (2E)-octenoyl-[ACP] + NADPH + H(+) = octanoyl-[ACP] + NADP(+) [RHEA:41848]
  (3R)-hydroxyoctadecanoyl-[ACP] = (2E)-octadecenoyl-[ACP] + H2O [RHEA:41924]
  (2E)-octadecenoyl-[ACP] + NADPH + H(+) = octadecanoyl-[ACP] + NADP(+) [RHEA:41928]
  acetyl-[ACP] + malonyl-[ACP] + H(+) = 3-oxobutanoyl-[ACP] + holo-[ACP] + CO2 [RHEA:41800]
  3-oxotetradecanoyl-[ACP] + NADPH + H(+) = (3R)-hydroxytetradecanoyl-[ACP] + NADP(+) [RHEA:41888]
  3-oxooctadecanoyl-[ACP] + NADPH + H(+) = (3R)-hydroxyoctadecanoyl-[ACP] + NADP(+) [RHEA:41920]
  tetradecanoyl-[ACP] + H2O = tetradecanoate + holo-[ACP] + H(+) [RHEA:30123]
  (2E)-decenoyl-[ACP] + NADPH + H(+) = decanoyl-[ACP] + NADP(+) [RHEA:41864]
  (2E)-dodecenoyl-[ACP] + NADPH + H(+) = dodecanoyl-[ACP] + NADP(+) [RHEA:41880]
  holo-[ACP] + acetyl-CoA = acetyl-[ACP] + CoA [RHEA:41788]
  hexadecanoyl-[ACP] + H2O = hexadecanoate + holo-[ACP] + H(+) [RHEA:41932]
  (2E)-hexenoyl-[ACP] + NADPH + H(+) = hexanoyl-[ACP] + NADP(+) [RHEA:41832]
  (2E)-hexadecenoyl-[ACP] + NADPH + H(+) = hexadecanoyl-[ACP] + NADP(+) [RHEA:41912]
Member: very-long-chain (3R)-3-hydroxyacyl-CoA dehydratase (EC 4.2.1.134). Genes: BLA29_004516 (A0A1Y3BJP6)
  a very-long-chain (3R)-3-hydroxyacyl-CoA = a very-long-chain (2E)-enoyl-CoA + H2O [RHEA:45812]
Other members. Genes: BLA29_010694 (A0A1Y3AN69), BLA29_001931 (A0A1Y3AX24), BLA29_002548 (A0A1Y3B9P8), BLA29_002882 (A0A1Y3BFK2)

Pathway: fatty acid biosynthesis (lipid metabolism) in Euroglyphus maynei.
